Glycerophospholipid metabolism in Acinetobacter brisouii CIP 110357

Class: Membrane lipid metabolism. Proteins placed by automatic annotation (unreviewed entries).

Member: glycerol-3-phosphate dehydrogenase [NAD(P)(+)] (EC 1.1.1.94); glycerol-3-phosphate dehydrogenase (NAD(+)) (EC 1.1.1.8). Genes: gpsA (P255_01634, V2U9G1)
  sn-glycerol 3-phosphate + NAD(+) = dihydroxyacetone phosphate + NADH + H(+) [RHEA:11092]
  sn-glycerol 3-phosphate + NADP(+) = dihydroxyacetone phosphate + NADPH + H(+) [RHEA:11096]
